MapMan bin: RNA biosynthesis > transcriptional regulation > AP2/ERF  transcription factor superfamily > transcription factor (DREB)
Species: Saccharum spontaneum
Database: MapMan bin assignment (PLAZA 5.0)
Identifier: 15.5.7.2
Parent bin: RNA biosynthesis > transcriptional regulation > AP2/ERF  transcription factor superfamily

Genes assigned to this bin (62):
Sspon.01G0001050-1A Sspon.01G0001050-2C Sspon.01G0001050-3D Sspon.01G0005120-4D Sspon.01G0009270-1A Sspon.01G0009270-2B Sspon.01G0013230-1A Sspon.01G0013230-2B Sspon.01G0013230-3C Sspon.01G0014290-1A Sspon.01G0014290-2C Sspon.01G0016930-1A Sspon.01G0051010-1C Sspon.01G0051010-1P Sspon.03G0036110-1B Sspon.03G0036110-2C Sspon.03G0038310-1C Sspon.03G0047160-1D Sspon.04G0003180-1A Sspon.04G0003180-1P Sspon.04G0003180-2B Sspon.04G0003180-3C Sspon.04G0003180-4D Sspon.04G0023940-1B Sspon.04G0023940-2C
Sspon.04G0024260-1B Sspon.04G0024260-1P Sspon.04G0024260-3D Sspon.04G0025330-2D Sspon.04G0035420-1D Sspon.05G0002370-1A Sspon.05G0002370-2B Sspon.05G0002370-3D Sspon.05G0005830-1A Sspon.05G0005830-2B Sspon.05G0005830-3C Sspon.05G0005840-2B Sspon.05G0024160-2C Sspon.06G0006590-1A Sspon.06G0006590-2B Sspon.06G0006590-3C Sspon.06G0006590-4D Sspon.06G0029430-1C Sspon.06G0029430-1P Sspon.06G0029430-2D Sspon.07G0005820-1A Sspon.07G0007670-1A Sspon.07G0007670-2B Sspon.07G0007670-3C Sspon.07G0007670-4D
Sspon.07G0010180-1A Sspon.07G0010180-2C Sspon.07G0010180-3D Sspon.07G0021440-1B Sspon.07G0021440-2C Sspon.07G0030940-1C Sspon.08G0007520-1A Sspon.08G0007520-2B Sspon.08G0007520-3D Sspon.08G0013930-1A Sspon.08G0013930-2B Sspon.08G0013930-3D
